One subsystem of EMBL GEMs Oceanibulbus indolifex HEL 45, a genome-scale metabolic model of Oceanibulbus indolifex HEL 45: 118 reactions and 42 genes.
The model file names no subsystems; reactions are grouped by the subsystem or pathway that their identifiers have in BiGG, VMH, KEGG or MetaCyc, so a group may be only a fragment of its pathway.

reaction | equation | compartment | EC | gene rule | PMID
3-oxoacyl-[acyl-carrier-protein] reductase (n-C4:0) | Acetoacetyl-ACP + H+ + NADPH <=> (3R)-3-Hydroxyacyl-[acyl-carrier protein] + NADP+ | cytosol | 1.1.1.100 | WP_007117688.1 or WP_007118975.1 or WP_007119971.1 or WP_007121255.1 or WP_007121538.1 | -
3-hydroxyacyl-[acyl-carrier-protein] dehydratase (n-C4:0) | (3R)-3-Hydroxyacyl-[acyl-carrier protein] => But-2-enoyl-[acyl-carrier protein] + H2O | cytosol | 4.2.1.58 | WP_007120429.1 or WP_007120814.1 | -
Enoyl-[acyl-carrier-protein] reductase (NADH) (n-C4:0) | But-2-enoyl-[acyl-carrier protein] + H+ + NADH => Butyryl-ACP (n-C4:0ACP) + NAD+ | cytosol | 2.3.1.- | WP_007118277.1 or WP_007119848.1 | -
3-oxoacyl-[acyl-carrier-protein] synthase (n-C6:0) | Butyryl-ACP (n-C4:0ACP) + H+ + Malonyl-[acyl-carrier protein] => 3-Oxohexanoyl-[acyl-carrier protein] + Acyl carrier protein + CO2 | cytosol | 2.3.1.86 | WP_007119668.1 or WP_007119778.1 or WP_007119967.1 or WP_007120817.1 | -
3-oxoacyl-[acyl-carrier-protein] reductase (n-C6:0) | 3-Oxohexanoyl-[acyl-carrier protein] + H+ + NADPH <=> (R)-3-Hydroxyhexanoyl-[acyl-carrier protein] + NADP+ | cytosol | 2.3.1.86 | WP_007117688.1 or WP_007118975.1 or WP_007119971.1 or WP_007121255.1 or WP_007121538.1 | -
3-hydroxyacyl-[acyl-carrier-protein] dehydratase (n-C6:0) | (R)-3-Hydroxyhexanoyl-[acyl-carrier protein] => H2O + Trans-Hex-2-enoyl-[acyl-carrier protein] | cytosol | 4.2.1.59 | WP_007120429.1 or WP_007120814.1 | -
Enoyl-[acyl-carrier-protein] reductase (NADH) (n-C6:0) | H+ + NADH + Trans-Hex-2-enoyl-[acyl-carrier protein] => Hexanoyl-ACP (n-C6:0ACP) + NAD+ | cytosol | 2.3.1.- | WP_007118277.1 or WP_007119848.1 | -
3-oxoacyl-[acyl-carrier-protein] synthase (n-C8:0) | H+ + Hexanoyl-ACP (n-C6:0ACP) + Malonyl-[acyl-carrier protein] => 3-Oxooctanoyl-[acyl-carrier protein] + Acyl carrier protein + CO2 | cytosol | 2.3.1.86 | WP_007119668.1 or WP_007119778.1 or WP_007119967.1 or WP_007120817.1 | -
3-oxoacyl-[acyl-carrier-protein] reductase (n-C8:0) | 3-Oxooctanoyl-[acyl-carrier protein] + H+ + NADPH <=> (R)-3-Hydroxyoctanoyl-[acyl-carrier protein] + NADP+ | cytosol | 2.3.1.86 | WP_007117688.1 or WP_007118975.1 or WP_007119971.1 or WP_007121255.1 or WP_007121538.1 | -
3-hydroxyacyl-[acyl-carrier-protein] dehydratase (n-C8:0) | (R)-3-Hydroxyoctanoyl-[acyl-carrier protein] => H2O + Trans-Oct-2-enoyl-[acyl-carrier protein] | cytosol | 4.2.1.59 | WP_007120429.1 or WP_007120814.1 | -
Enoyl-[acyl-carrier-protein] reductase (NADH) (n-C8:0) | H+ + NADH + Trans-Oct-2-enoyl-[acyl-carrier protein] => NAD+ + Octanoyl-ACP (n-C8:0ACP) | cytosol | 2.3.1.- | WP_007118277.1 or WP_007119848.1 | -
3-oxoacyl-[acyl-carrier-protein] synthase (n-C10:0) | H+ + Malonyl-[acyl-carrier protein] + Octanoyl-ACP (n-C8:0ACP) => 3-Oxodecanoyl-[acyl-carrier protein] + Acyl carrier protein + CO2 | cytosol | 2.3.1.86 | WP_007119668.1 or WP_007119778.1 or WP_007119967.1 or WP_007120817.1 | -
3-oxoacyl-[acyl-carrier-protein] reductase (n-C10:0) | 3-Oxodecanoyl-[acyl-carrier protein] + H+ + NADPH <=> (R)-3-Hydroxydecanoyl-[acyl-carrier protein] + NADP+ | cytosol | 2.3.1.86 | WP_007117688.1 or WP_007118975.1 or WP_007119971.1 or WP_007121255.1 or WP_007121538.1 | -
3-hydroxyacyl-[acyl-carrier-protein] dehydratase (n-C10:0) | (R)-3-Hydroxydecanoyl-[acyl-carrier protein] => H2O + Trans-Dec-2-enoyl-[acyl-carrier protein] | cytosol | 4.2.1.59 | WP_007120429.1 or WP_007120814.1 | -
Enoyl-[acyl-carrier-protein] reductase (NADH) (n-C10:0) | H+ + NADH + Trans-Dec-2-enoyl-[acyl-carrier protein] => Decanoyl-ACP (n-C10:0ACP) + NAD+ | cytosol | 2.3.1.- | WP_007118277.1 or WP_007119848.1 | -
3-oxoacyl-[acyl-carrier-protein] synthase (n-C12:0) | Decanoyl-ACP (n-C10:0ACP) + H+ + Malonyl-[acyl-carrier protein] => 3-Oxododecanoyl-[acyl-carrier protein] + Acyl carrier protein + CO2 | cytosol | 2.3.1.86 | WP_007119668.1 or WP_007119778.1 or WP_007119967.1 or WP_007120817.1 | -
3-oxoacyl-[acyl-carrier-protein] reductase (n-C12:0) | 3-Oxododecanoyl-[acyl-carrier protein] + H+ + NADPH <=> (R)-3-Hydroxydodecanoyl-[acyl-carrier protein] + NADP+ | cytosol | 2.3.1.86 | WP_007117688.1 or WP_007118975.1 or WP_007119971.1 or WP_007121255.1 or WP_007121538.1 | -
3-hydroxyacyl-[acyl-carrier-protein] dehydratase (n-C12:0) | (R)-3-Hydroxydodecanoyl-[acyl-carrier protein] => H2O + Trans-Dodec-2-enoyl-[acyl-carrier protein] | cytosol | 4.2.1.59 | WP_007120429.1 or WP_007120814.1 | -
Enoyl-[acyl-carrier-protein] reductase (NADH) (n-C12:0) | H+ + NADH + Trans-Dodec-2-enoyl-[acyl-carrier protein] => Dodecanoyl-ACP (n-C12:0ACP) + NAD+ | cytosol | 2.3.1.- | WP_007118277.1 or WP_007119848.1 | -
3-oxoacyl-[acyl-carrier-protein] synthase (n-C14:0) | Dodecanoyl-ACP (n-C12:0ACP) + H+ + Malonyl-[acyl-carrier protein] => 3-Oxotetradecanoyl-[acyl-carrier protein] + Acyl carrier protein + CO2 | cytosol | 2.3.1.86 | WP_007119668.1 or WP_007119778.1 or WP_007119967.1 or WP_007120817.1 | -
3-oxoacyl-[acyl-carrier-protein] reductase (n-C14:0) | 3-Oxotetradecanoyl-[acyl-carrier protein] + H+ + NADPH <=> (R)-3-Hydroxytetradecanoyl-[acyl-carrier protein] + NADP+ | cytosol | 2.3.1.86 | WP_007117688.1 or WP_007118975.1 or WP_007119971.1 or WP_007121255.1 or WP_007121538.1 | -
3-hydroxyacyl-[acyl-carrier-protein] dehydratase (n-C14:0) | (R)-3-Hydroxytetradecanoyl-[acyl-carrier protein] => H2O + Trans-Tetradec-2-enoyl-[acyl-carrier protein] | cytosol | 4.2.1.59 | WP_007120429.1 or WP_007120814.1 | -
Enoyl-[acyl-carrier-protein] reductase (NADH) (n-C14:0) | H+ + NADH + Trans-Tetradec-2-enoyl-[acyl-carrier protein] => Myristoyl-ACP (n-C14:0ACP) + NAD+ | cytosol | 2.3.1.- | WP_007118277.1 or WP_007119848.1 | -
3-oxoacyl-[acyl-carrier-protein] synthase (n-C16:0) | H+ + Malonyl-[acyl-carrier protein] + Myristoyl-ACP (n-C14:0ACP) => 3-Oxohexadecanoyl-[acyl-carrier protein] + Acyl carrier protein + CO2 | cytosol | 2.3.1.86 | WP_007119668.1 or WP_007119778.1 or WP_007119967.1 or WP_007120817.1 | -
3-oxoacyl-[acyl-carrier-protein] reductase (n-C16:0) | 3-Oxohexadecanoyl-[acyl-carrier protein] + H+ + NADPH <=> R-3-hydroxypalmitoyl-[acyl-carrier protein] + NADP+ | cytosol | 2.3.1.86 | WP_007117688.1 or WP_007118975.1 or WP_007119971.1 or WP_007121255.1 or WP_007121538.1 | -
3-hydroxyacyl-[acyl-carrier-protein] dehydratase (n-C16:0) | R-3-hydroxypalmitoyl-[acyl-carrier protein] => H2O + Trans-Hexadec-2-enoyl-[acyl-carrier protein] | cytosol | 4.2.1.59 | WP_007120429.1 or WP_007120814.1 | -
Enoyl-[acyl-carrier-protein] reductase (NADH) (n-C16:0) | H+ + NADH + Trans-Hexadec-2-enoyl-[acyl-carrier protein] => NAD+ + Palmitoyl-ACP (n-C16:0ACP) | cytosol | 1.3.1.9 | WP_007118277.1 or WP_007119848.1 | -
3-oxoacyl-[acyl-carrier-protein] synthase (n-C18:0) | H+ + Malonyl-[acyl-carrier protein] + Palmitoyl-ACP (n-C16:0ACP) => 3-Oxooctadecanoyl-[acyl-carrier protein] + Acyl carrier protein + CO2 | cytosol | 2.3.1.41 | WP_007119668.1 or WP_007119778.1 or WP_007119967.1 or WP_007120817.1 | -
3-oxoacyl-[acyl-carrier-protein] reductase (n-C18:0) | 3-Oxooctadecanoyl-[acyl-carrier protein] + H+ + NADPH <=> (R)-3-Hydroxyoctadecanoyl-[acyl-carrier protein] + NADP+ | cytosol | 1.1.1.100 | WP_007117688.1 or WP_007118975.1 or WP_007119971.1 or WP_007121255.1 or WP_007121538.1 | -
3-hydroxyacyl-[acyl-carrier-protein] dehydratase (n-C18:0) | (R)-3-Hydroxyoctadecanoyl-[acyl-carrier protein] => H2O + Trans-octadec-2-enoyl-[acyl-carrier protein] | cytosol | 4.2.1.61 | WP_007120429.1 or WP_007120814.1 | -
Enoyl-[acyl-carrier-protein] reductase (NADH) (n-C18:0) | H+ + NADH + Trans-octadec-2-enoyl-[acyl-carrier protein] => NAD+ + Octadecanoyl-ACP (n-C18:0ACP) | cytosol | 1.3.1.9 | WP_007118277.1 or WP_007119848.1 | -
Enoyl-[acyl-carrier-protein] reductase (NADPH) (n-C18:0) | H+ + NADPH + Trans-octadec-2-enoyl-[acyl-carrier protein] => NADP+ + Octadecanoyl-ACP (n-C18:0ACP) | cytosol | 1.3.1.10 | WP_007119848.1 | -
Acyl-[acyl-carrier-protein] synthetase  (n-C14:1) | Acyl carrier protein + ATP + Tetradecenoate (n-C14:1) => AMP + Diphosphate + Cis-tetradec-7-enoyl-[acyl-carrier protein] (n-C14:1) | cytosol | 6.2.1.20 | - | -
3-oxoacyl-[acyl-carrier-protein] synthase (n-C16:1) | H+ + Malonyl-[acyl-carrier protein] + Cis-tetradec-7-enoyl-[acyl-carrier protein] (n-C14:1) => 3-oxo-cis-palm-9-eoyl-[acyl-carrier protein] + Acyl carrier protein + CO2 | cytosol | 2.3.1.41 | WP_007119668.1 or WP_007119778.1 or WP_007119967.1 or WP_007120817.1 | -
3-oxoacyl-[acyl-carrier-protein] reductase (n-C16:1) | 3-oxo-cis-palm-9-eoyl-[acyl-carrier protein] + H+ + NADPH => (R)-3-hydroxy-cis-palm-9-eoyl-[acyl-carrier protein] + NADP+ | cytosol | 1.1.1.100 | WP_007117688.1 or WP_007118975.1 or WP_007119971.1 or WP_007121255.1 or WP_007121538.1 | -
3-hydroxyacyl-[acyl-carrier-protein] dehydratase (n-C16:1) | (R)-3-hydroxy-cis-palm-9-eoyl-[acyl-carrier protein] => H2O + Trans-3-cis-9-palmitoleoyl-[acyl-carrier protein] | cytosol | 4.2.1.61 | WP_007120429.1 or WP_007120814.1 | -
Enoyl-[acyl-carrier-protein] reductase (NADH) (n-C16:1) | H+ + NADH + Trans-3-cis-9-palmitoleoyl-[acyl-carrier protein] => Cis-hexadec-9-enoyl-[acyl-carrier protein] (n-C16:1) + NAD+ | cytosol | 1.3.1.9 | WP_007118277.1 or WP_007119848.1 | -
3-oxoacyl-[acyl-carrier-protein] synthase (n-C18:1) | H+ + Cis-hexadec-9-enoyl-[acyl-carrier protein] (n-C16:1) + Malonyl-[acyl-carrier protein] => 3-oxo-cis-vacc-11-enoyl-[acyl-carrier protein] + Acyl carrier protein + CO2 | cytosol | 2.3.1.179 | WP_007119668.1 or WP_007119778.1 or WP_007119967.1 or WP_007120817.1 | -
3-oxoacyl-[acyl-carrier-protein] reductase (n-C18:1) | 3-oxo-cis-vacc-11-enoyl-[acyl-carrier protein] + H+ + NADPH => (R)-3-hydroxy-cis-vacc-11-enoyl-[acyl-carrier protein] + NADP+ | cytosol | 1.1.1.100 | WP_007117688.1 or WP_007118975.1 or WP_007119971.1 or WP_007121255.1 or WP_007121538.1 | -
3-hydroxyacyl-[acyl-carrier-protein] dehydratase (n-C18:1) | (R)-3-hydroxy-cis-vacc-11-enoyl-[acyl-carrier protein] => H2O + Trans-3-cis-11-vacceoyl-[acyl-carrier protein] | cytosol | 4.2.1.61 | WP_007120429.1 or WP_007120814.1 | -
Enoyl-[acyl-carrier-protein] reductase (NADH) (n-C18:1) | H+ + NADH + Trans-3-cis-11-vacceoyl-[acyl-carrier protein] => NAD+ + Cis-octadec-11-enoyl-[acyl-carrier protein] (n-C18:1) | cytosol | 1.3.1.9 | WP_007118277.1 or WP_007119848.1 | -
Enoyl-[acyl-carrier-protein] reductase (NADPH) (n-C18:1) | H+ + NADPH + Trans-3-cis-11-vacceoyl-[acyl-carrier protein] => NADP+ + Cis-octadec-11-enoyl-[acyl-carrier protein] (n-C18:1) | cytosol | 1.3.1.10 | WP_007119848.1 | -
Acyl-[acyl-carrier-protein] synthetase  (n-C16:1) | Acyl carrier protein + ATP + Hexadecenoate (n-C16:1) => AMP + Cis-hexadec-9-enoyl-[acyl-carrier protein] (n-C16:1) + Diphosphate | cytosol | - | - | -
Acyl-[acyl-carrier-protein] synthetase  (n-C12:0) | Acyl carrier protein + ATP + Dodecanoate (n-C12:0) => AMP + Dodecanoyl-ACP (n-C12:0ACP) + Diphosphate | cytosol | 6.2.1. | - | -
Acyl-[acyl-carrier-protein] synthetase  (n-C10:0) | Acyl carrier protein + ATP + Decanoate (n-C10:0) => AMP + Decanoyl-ACP (n-C10:0ACP) + Diphosphate | cytosol | 6.2.1.20 | - | -
Enoyl-[acyl-carrier-protein] reductase (NADPH) (n-C16:1) | H+ + NADPH + Trans-3-cis-9-palmitoleoyl-[acyl-carrier protein] => Cis-hexadec-9-enoyl-[acyl-carrier protein] (n-C16:1) + NADP+ | cytosol | 1.3.1.10 | WP_007119848.1 | -
Enoyl-[acyl-carrier-protein] reductase (NADPH) (n-C16:0) | H+ + NADPH + Trans-Hexadec-2-enoyl-[acyl-carrier protein] => NADP+ + Palmitoyl-ACP (n-C16:0ACP) | cytosol | 1.3.1.10 | WP_007119848.1 | -
Enoyl-[acyl-carrier-protein] reductase (NADPH) (n-C14:0) | H+ + NADPH + Trans-Tetradec-2-enoyl-[acyl-carrier protein] => Myristoyl-ACP (n-C14:0ACP) + NADP+ | cytosol | 2.3.1.86 | WP_007119848.1 | -
Enoyl-[acyl-carrier-protein] reductase (NADPH) (n-C12:0) | H+ + NADPH + Trans-Dodec-2-enoyl-[acyl-carrier protein] => Dodecanoyl-ACP (n-C12:0ACP) + NADP+ | cytosol | 2.3.1.86 | WP_007119848.1 | -
Enoyl-[acyl-carrier-protein] reductase (NADPH) (n-C10:0) | H+ + NADPH + Trans-Dec-2-enoyl-[acyl-carrier protein] => Decanoyl-ACP (n-C10:0ACP) + NADP+ | cytosol | 2.3.1.86 | WP_007119848.1 | -
Trans-2-decenoyl-ACP isomerase | Trans-Dec-2-enoyl-[acyl-carrier protein] <=> Cis-dec-3-enoyl-[acyl-carrier protein] (n-C10:1) | cytosol | - | WP_007120429.1 or WP_007120814.1 | -
3-oxoacyl-[acyl-carrier-protein] synthase (n-C12:1) | Cis-dec-3-enoyl-[acyl-carrier protein] (n-C10:1) + H+ + Malonyl-[acyl-carrier protein] => 3-oxo-cis-dodec-5-enoyl-[acyl-carrier protein] + Acyl carrier protein + CO2 | cytosol | 2.3.1.41 | WP_007119668.1 or WP_007119778.1 or WP_007119967.1 or WP_007120817.1 | -
3-oxoacyl-[acyl-carrier-protein] reductase (n-C12:1) | 3-oxo-cis-dodec-5-enoyl-[acyl-carrier protein] + H+ + NADPH => (R)-3-hydroxy-cis-dodec-5-enoyl-[acyl-carrier protein] + NADP+ | cytosol | 1.1.1.100 | WP_007117688.1 or WP_007118975.1 or WP_007119971.1 or WP_007121255.1 or WP_007121538.1 | -
3-hydroxyacyl-[acyl-carrier-protein] dehydratase (n-C12:1) | (R)-3-hydroxy-cis-dodec-5-enoyl-[acyl-carrier protein] => H2O + Trans-3-cis-5-dodecenoyl-[acyl-carrier protein] | cytosol | 4.2.1.61 | WP_007120429.1 or WP_007120814.1 | -
Enoyl-[acyl-carrier-protein] reductase (NADH) (n-C12:1) | H+ + NADH + Trans-3-cis-5-dodecenoyl-[acyl-carrier protein] => Cis-dodec-5-enoyl-[acyl-carrier protein] (n-C12:1) + NAD+ | cytosol | 1.3.1.9 | WP_007118277.1 or WP_007119848.1 | -
3-oxoacyl-[acyl-carrier-protein] synthase (n-C14:1) | Cis-dodec-5-enoyl-[acyl-carrier protein] (n-C12:1) + H+ + Malonyl-[acyl-carrier protein] => 3-oxo-cis-myristol-7-eoyl-[acyl-carrier protein] + Acyl carrier protein + CO2 | cytosol | 2.3.1.41 | WP_007119668.1 or WP_007119778.1 or WP_007119967.1 or WP_007120817.1 | -
3-oxoacyl-[acyl-carrier-protein] reductase (n-C14:1) | 3-oxo-cis-myristol-7-eoyl-[acyl-carrier protein] + H+ + NADPH => (R)-3-hydroxy-cis-myristol-7-eoyl-[acyl-carrier protein] + NADP+ | cytosol | 1.1.1.100 | WP_007117688.1 or WP_007118975.1 or WP_007119971.1 or WP_007121255.1 or WP_007121538.1 | -
3-hydroxyacyl-[acyl-carrier-protein] dehydratase (n-C14:1) | (R)-3-hydroxy-cis-myristol-7-eoyl-[acyl-carrier protein] => H2O + Trans-3-cis-7-myristoleoyl-[acyl-carrier protein] | cytosol | 4.2.1.61 | WP_007120429.1 or WP_007120814.1 | -
Enoyl-[acyl-carrier-protein] reductase (NADH) (n-C14:1) | H+ + NADH + Trans-3-cis-7-myristoleoyl-[acyl-carrier protein] => NAD+ + Cis-tetradec-7-enoyl-[acyl-carrier protein] (n-C14:1) | cytosol | 1.3.1.9 | WP_007118277.1 or WP_007119848.1 | -
Enoyl-[acyl-carrier-protein] reductase (NADPH) (n-C14:1) | H+ + NADPH + Trans-3-cis-7-myristoleoyl-[acyl-carrier protein] => NADP+ + Cis-tetradec-7-enoyl-[acyl-carrier protein] (n-C14:1) | cytosol | 1.3.1.10 | WP_007119848.1 | -
Enoyl-[acyl-carrier-protein] reductase (NADPH) (n-C12:1) | H+ + NADPH + Trans-3-cis-5-dodecenoyl-[acyl-carrier protein] => Cis-dodec-5-enoyl-[acyl-carrier protein] (n-C12:1) + NADP+ | cytosol | 1.3.1.10 | WP_007119848.1 | -
Enoyl-[acyl-carrier-protein] reductase (NADPH) (n-C8:0) | H+ + NADPH + Trans-Oct-2-enoyl-[acyl-carrier protein] => NADP+ + Octanoyl-ACP (n-C8:0ACP) | cytosol | 2.3.1.86 | WP_007119848.1 | -
Enoyl-[acyl-carrier-protein] reductase (NADPH) (n-C6:0) | H+ + NADPH + Trans-Hex-2-enoyl-[acyl-carrier protein] => Hexanoyl-ACP (n-C6:0ACP) + NADP+ | cytosol | 2.3.1.86 | WP_007119848.1 | -
Enoyl-[acyl-carrier-protein] reductase (NADPH) (n-C4:0) | But-2-enoyl-[acyl-carrier protein] + H+ + NADPH => Butyryl-ACP (n-C4:0ACP) + NADP+ | cytosol | 2.3.1.86 | WP_007119848.1 | -
D-alanine-D-alanine ligase (reversible) | 2 D-Alanine + ATP <=> ADP + D-Alanyl-D-alanine + H+ + Phosphate | cytosol | 6.3.2.4 | WP_083804559.1 | -
UDP-N-acetylmuramoyl-L-alanyl-D-glutamyl-meso-2,6-diaminopimeloyl-D-alanyl-D-alanine synthetase | D-Alanyl-D-alanine + ATP + UDP-N-acetylmuramoyl-L-alanyl-D-gamma-glutamyl-meso-2,6-diaminopimelate => ADP + H+ + Phosphate + UDP-N-acetylmuramoyl-L-alanyl-D-glutamyl-meso-2,6-diaminopimeloyl-D-alanyl-D-alanine | cytosol | 6.3.2.10 | WP_007119417.1 | -
Phospho-N-acetylmuramoyl-pentapeptide-transferase (meso-2,6-diaminopimelate) | Undecaprenyl phosphate + UDP-N-acetylmuramoyl-L-alanyl-D-glutamyl-meso-2,6-diaminopimeloyl-D-alanyl-D-alanine => Undecaprenyl-diphospho-N-acetylmuramoyl-L-alanyl-D-glutamyl-meso-2,6-diaminopimeloyl-D-alanyl-D-alanine + UMP | cytosol | 2.7.8.13 | WP_007119418.1 | -
UDP-N-acetylglucosamine-N-acetylmuramyl-(pentapeptide)pyrophosphoryl-undecaprenol N-acetylglucosamine transferase | UDP-N-acetyl-D-glucosamine + Undecaprenyl-diphospho-N-acetylmuramoyl-L-alanyl-D-glutamyl-meso-2,6-diaminopimeloyl-D-alanyl-D-alanine => H+ + Undecaprenyl-diphospho-N-acetylmuramoyl-(N-acetylglucosamine)-L-ala-D-glu-meso-2,6-diaminopimeloyl-D-ala-D-ala + UDP | cytosol | 2.4.1.227 | WP_007119424.1 | -
Fatty-acid-CoA ligase (decanoate transport via vectoral Co-A coupling) | ATP [cytosol] + CoA [cytosol] + Decanoate (n-C10:0) [periplasm] + H+ [periplasm] => AMP [cytosol] + Decanoyl-CoA (n-C10:0CoA) [cytosol] + H+ [cytosol] + Diphosphate [cytosol] | several | - | WP_007119563.1 or WP_083804518.1 | -
Fatty-acid-CoA thioesterase (decanoate) | Decanoyl-CoA (n-C10:0CoA) + H2O => CoA + Decanoate (n-C10:0) + H+ | cytosol | 3.1.2.2 | WP_007120513.1 | -
Fatty-acid-CoA ligase (dodecanoate transport via vectoral Co-A coupling) | ATP [cytosol] + CoA [cytosol] + Dodecanoate (n-C12:0) [periplasm] + H+ [periplasm] => AMP [cytosol] + Dodecanoyl-CoA (n-C12:0CoA) [cytosol] + H+ [cytosol] + Diphosphate [cytosol] | several | - | WP_007119563.1 or WP_083804518.1 | -
Fatty-acid-CoA thioesterase (dodecanoate) | Dodecanoyl-CoA (n-C12:0CoA) + H2O => CoA + Dodecanoate (n-C12:0) + H+ | cytosol | 3.1.2.2 | WP_007120513.1 | -
Fatty-acid-CoA ligase (tetradecanoate transport via vectoral Co-A coupling) | ATP [cytosol] + CoA [cytosol] + H+ [periplasm] + Tetradecanoate (n-C14:0) [periplasm] => AMP [cytosol] + H+ [cytosol] + Diphosphate [cytosol] + Tetradecanoyl-CoA (n-C14:0CoA) [cytosol] | several | - | WP_007119563.1 or WP_083804518.1 | -
Fatty-acid-CoA thioesterase (tetradecanoate) | H2O + Tetradecanoyl-CoA (n-C14:0CoA) => CoA + H+ + Tetradecanoate (n-C14:0) | cytosol | 3.1.2.2 | WP_007120513.1 | -
Fatty-acid-CoA ligase (tetradecenoate transport via vectoral Co-A coupling) | ATP [cytosol] + CoA [cytosol] + H+ [periplasm] + Tetradecenoate (n-C14:1) [periplasm] => AMP [cytosol] + H+ [cytosol] + Diphosphate [cytosol] + Tetradecenoyl-CoA (n-C14:1CoA) [cytosol] | several | - | WP_007119563.1 or WP_083804518.1 | -
Fatty-acid-CoA thioesterase (tetradecenoate) | H2O + Tetradecenoyl-CoA (n-C14:1CoA) => CoA + H+ + Tetradecenoate (n-C14:1) | cytosol | - | WP_007120513.1 | -
Fatty-acid-CoA ligase (hexadecanoate transport via vectoral Co-A coupling) | ATP [cytosol] + CoA [cytosol] + H+ [periplasm] + Hexadecanoate (n-C16:0) [periplasm] => AMP [cytosol] + H+ [cytosol] + Palmitoyl-CoA (n-C16:0CoA) [cytosol] + Diphosphate [cytosol] | several | - | WP_007119563.1 or WP_083804518.1 | -
Fatty-acid-CoA thioesterase (hexadecanoate) | H2O + Palmitoyl-CoA (n-C16:0CoA) => CoA + H+ + Hexadecanoate (n-C16:0) | cytosol | 3.1.2.22 | WP_007120513.1 | -
Fatty-acid-CoA ligase (hexadecenoate transport via vectoral Co-A coupling) | ATP [cytosol] + CoA [cytosol] + H+ [periplasm] + Hexadecenoate (n-C16:1) [periplasm] => AMP [cytosol] + H+ [cytosol] + Hexadecenoyl-CoA (n-C16:1CoA) [cytosol] + Diphosphate [cytosol] | several | - | WP_007119563.1 or WP_083804518.1 | -
Fatty-acid-CoA thioesterase (hexadecenoate) | H2O + Hexadecenoyl-CoA (n-C16:1CoA) => CoA + H+ + Hexadecenoate (n-C16:1) | cytosol | - | WP_007120513.1 | -
Fatty-acid-CoA ligase (octadecanoate transport via vectoral Co-A coupling) | ATP [cytosol] + CoA [cytosol] + H+ [periplasm] + Octadecanoate (n-C18:0) [periplasm] => AMP [cytosol] + H+ [cytosol] + Diphosphate [cytosol] + Stearoyl-CoA (n-C18:0CoA) [cytosol] | several | - | WP_007119563.1 or WP_083804518.1 | -
Fatty-acid-CoA thioesterase (octadecanoate) | H2O + Stearoyl-CoA (n-C18:0CoA) => CoA + H+ + Octadecanoate (n-C18:0) | cytosol | 3.1.2.2 | WP_007120513.1 | -
Fatty-acid-CoA ligase (octadecenoate transport via vectoral Co-A coupling) | ATP [cytosol] + CoA [cytosol] + H+ [periplasm] + Octadecenoate (n-C18:1) [periplasm] => AMP [cytosol] + H+ [cytosol] + Octadecenoyl-CoA (n-C18:1CoA) [cytosol] + Diphosphate [cytosol] | several | - | WP_007119563.1 or WP_083804518.1 | -
Fatty-acid-CoA thioesterase (octadecenoate) | H2O + Octadecenoyl-CoA (n-C18:1CoA) => CoA + H+ + Octadecenoate (n-C18:1) | cytosol | - | WP_007120513.1 | -
Fatty-acid-CoA ligase (hexanoate transport via vectoral Co-A coupling) | ATP [cytosol] + CoA [cytosol] + H+ [periplasm] + Hexanoate (n-C6:0) [periplasm] => AMP [cytosol] + H+ [cytosol] + Hexanoyl-CoA (n-C6:0CoA) [cytosol] + Diphosphate [cytosol] | several | - | WP_007119563.1 or WP_083804518.1 | -
Fatty-acid-CoA thioesterase (hexanoate) | H2O + Hexanoyl-CoA (n-C6:0CoA) => CoA + H+ + Hexanoate (n-C6:0) | cytosol | - | WP_007120513.1 | -
Fatty-acid-CoA ligase (octanoate transport via vectoral Co-A coupling) | ATP [cytosol] + CoA [cytosol] + H+ [periplasm] + Octanoate (n-C8:0) [periplasm] => AMP [cytosol] + H+ [cytosol] + Octanoyl-CoA (n-C8:0CoA) [cytosol] + Diphosphate [cytosol] | several | - | WP_007119563.1 or WP_083804518.1 | -
Fatty-acid-CoA thioesterase (octanoate) | H2O + Octanoyl-CoA (n-C8:0CoA) => CoA + H+ + Octanoate (n-C8:0) | cytosol | - | WP_007120513.1 | -
Glucosamine-1-phosphate N-acetyltransferase | Acetyl-CoA + D-Glucosamine 1-phosphate => N-Acetyl-D-glucosamine 1-phosphate + CoA + H+ | cytosol | 2.3.1.157 | WP_007119476.1 | -
UDP-N-acetylglucosamine diphosphorylase | N-Acetyl-D-glucosamine 1-phosphate + H+ + UTP => Diphosphate + UDP-N-acetyl-D-glucosamine | cytosol | 2.7.7.23 | WP_007119476.1 | -
UDP-N-acetylglucosamine 1-carboxyvinyltransferase | Phosphoenolpyruvate + UDP-N-acetyl-D-glucosamine => Phosphate + UDP-N-acetyl-3-O-(1-carboxyvinyl)-D-glucosamine | cytosol | 2.5.1.7 | WP_007117732.1 | -
UDP-N-acetylenolpyruvoylglucosamine reductase | H+ + NADPH + UDP-N-acetyl-3-O-(1-carboxyvinyl)-D-glucosamine => NADP+ + UDP-N-acetylmuramate | cytosol | 1.3.1.98 | WP_007119429.1 | -
UDP-N-acetylmuramoyl-L-alanine synthetase | L-Alanine + ATP + UDP-N-acetylmuramate => ADP + H+ + Phosphate + UDP-N-acetylmuramoyl-L-alanine | cytosol | 6.3.2.8 | WP_007119425.1 | -
UDP-N-acetylmuramoyl-L-alanyl-D-glutamate synthetase | ATP + D-Glutamate + UDP-N-acetylmuramoyl-L-alanine => ADP + H+ + Phosphate + UDP-N-acetylmuramoyl-L-alanyl-D-glutamate | cytosol | 6.3.2.9 | WP_007119420.1 | -
UDP-N-acetylmuramoyl-L-alanyl-D-glutamyl-meso-2,6-diaminopimelate synthetase | Meso-2,6-Diaminoheptanedioate + ATP + UDP-N-acetylmuramoyl-L-alanyl-D-glutamate => ADP + H+ + Phosphate + UDP-N-acetylmuramoyl-L-alanyl-D-gamma-glutamyl-meso-2,6-diaminopimelate | cytosol | 6.3.2.13 | WP_007119416.1 | -
Alpha-D-glucose cytidylyltransferase | CTP + D-Glucose 1-phosphate + H+ <=> Diphosphate + CDP-glucose | cytosol | 2.7.7.33 | - | -
CDP glucose 4 6 dehydratase | CDP-glucose => H2O + CDP-4-dehydro-6-deoxy-D-glucose | cytosol | 4.2.1.45 | - | -
CDP 4 dehydro 6 deoxyglucose reductase | H+ + NADH + CDP-4-dehydro-6-deoxy-D-glucose => H2O + NAD+ + CDP-4-dehydro-3-6-dideoxy-D-glucose | cytosol | - | - | -
CDP abequose synthase | H+ + NADH + CDP-4-dehydro-3-6-dideoxy-D-glucose => NAD+ + CDP-abequose | cytosol | - | - | -
Glucose-1-phosphate thymidylyltransferase | DTTP + D-Glucose 1-phosphate + H+ => DTDPglucose + Diphosphate | cytosol | 2.7.7.24 | WP_083804591.1 | -
DTDPglucose 4,6-dehydratase | DTDPglucose => DTDP-4-dehydro-6-deoxy-D-glucose + H2O | cytosol | 4.2.1.46 | WP_007120853.1 or WP_007121513.1 | -
DTDP-4-dehydrorhamnose 3,5-epimerase | DTDP-4-dehydro-6-deoxy-D-glucose => DTDP-4-dehydro-6-deoxy-L-mannose | cytosol | 5.1.3.13 | WP_007121512.1 | -
DTDP-4-dehydrorhamnose reductase | DTDP-4-dehydro-6-deoxy-L-mannose + H+ + NADPH => DTDP-L-rhamnose + NADP+ | cytosol | 1.1.1.133 | WP_007121514.1 | -
UTP-glucose-1-phosphate uridylyltransferase (irreversible) | D-Glucose 1-phosphate + H+ + UTP => Diphosphate + UDPglucose | cytosol | 2.7.7.9 | WP_007118347.1 | -
UDPglucose 6-dehydrogenase | H2O + 2 NAD+ + UDPglucose => 3 H+ + 2 NADH + UDP-D-glucuronate | cytosol | 1.1.1.22 | WP_007121406.1 | -
Glutamine-fructose-6-phosphate transaminase | D-Fructose 6-phosphate + L-Glutamine => D-Glucosamine 6-phosphate + L-Glutamate | cytosol | 2.6.1.16 | WP_040701002.1 | -
Phosphoglucosamine mutase | D-Glucosamine 1-phosphate <=> D-Glucosamine 6-phosphate | cytosol | 5.4.2.10 | WP_007119392.1 | -
Glutamate racemase | D-Glutamate <=> L-Glutamate | cytosol | 5.1.1.3 | WP_007119874.1 | -
Murein D,D-carboxypeptidase (murein5px4p) (periplasm) | H2O + Two disacharide linked murein units, pentapeptide crosslinked tetrapeptide (A2pm->D-ala) (middle of chain) => D-Alanine + Two disacharide linked murein units, tetrapeptide corsslinked tetrapeptide (A2pm->D-ala) (middle of chain) | extracellular space | 3.4.16.4 | WP_007118084.1 | -
Murein D,D-carboxypeptidase (murein5px4px4p) (periplasm) | H2O + Three disacharide linked murein units (pentapeptide crosslinked tetrapeptide (A2pm->D-ala) tetrapeptide corsslinked tetrapeptide (A2pm->D-ala)) (middle of chain) => D-Alanine + Three disacharide linked murein units (tetrapeptide crosslinked tetrapeptide (A2pm->D-ala) & tetrapeptide corsslinked tetrapeptide (A2pm->D-ala)) (middle of chain) | extracellular space | 3.4.16.4 | WP_007118084.1 | -
Murein D,D-carboxypeptidase (murein5p5p) (periplasm) | H2O + Two linked disacharide pentapeptide murein units (uncrosslinked, middle of chain) => D-Alanine + Two linked disacharide pentapeptide and tetrapeptide murein units (uncrosslinked, middle of chain) | extracellular space | 3.4.16.4 | WP_007118084.1 | -
Murein D,D-carboxypeptidase (murein5p4p) (periplasm) | H2O + Two linked disacharide pentapeptide and tetrapeptide murein units (uncrosslinked, middle of chain) => D-Alanine + Two linked disacharide tetrapeptide murein units (uncrosslinked, middle of chain) | extracellular space | 3.4.16.4 | WP_007118084.1 | -
Murein D,D-carboxypeptidase (murein5p3p) (periplasm) | H2O + Two linked disacharide pentapeptide and tripeptide murein units (uncrosslinked, middle of chain) => D-Alanine + Two linked disacharide tetrapeptide and tripeptide murein units (uncrosslinked, middle of chain) | extracellular space | 3.4.16.4 | WP_007118084.1 | -
Myo-inositol 1-phosphatase | H2O + 1D-myo-Inositol 1-phosphate => Myo-Inositol + Phosphate | cytosol | 3.1.3.25 | WP_007118717.1 or WP_007119231.1 or WP_007120705.1 | -
O-antigen Acetyl-Transferase | Acetyl-CoA + Undecaprenyl diphosphate galactose-rhamnose-mannose-abequose => CoA + Undecaprenyl diphosphate galactose-rhamnose-mannose-abequose-acetyl | cytosol | - | - | -
Undecaprenyl-diphosphatase | H2O + Undecaprenyl diphosphate => H+ + Phosphate + Undecaprenyl phosphate | cytosol | - | WP_007118556.1 | -
GDP-mannose phyrophosphatase | GDP-D-mannose + H2O => GMP + 2 H+ + D-Mannose 1-phosphate | cytosol | 3.6.1.21 | - | -
Mannose-1-phosphate guanylyltransferase (GDP) | GDP + H+ + D-Mannose 1-phosphate => GDP-D-mannose + Phosphate | cytosol | 2.7.7.22 | WP_007121441.1 | -

Genes: WP_007120429.1, WP_007120814.1, WP_007117688.1, WP_007118975.1, WP_007119971.1, WP_007121255.1, WP_007121538.1, WP_007119668.1, WP_007119778.1, WP_007119967.1, WP_007120817.1, WP_083804559.1, WP_007118277.1, WP_007119848.1, WP_007120513.1, WP_007119563.1, WP_083804518.1, WP_007119476.1, WP_083804591.1, WP_007118347.1, WP_040701002.1, WP_007119874.1, WP_007121441.1, WP_007118084.1, WP_007118717.1, WP_007119231.1, WP_007120705.1, WP_007119418.1, WP_007119392.1, WP_007121512.1, WP_007121514.1, WP_007120853.1, WP_007121513.1, WP_007119416.1, WP_007117732.1, WP_007119424.1, WP_007119420.1, WP_007119425.1, WP_007119429.1, WP_007118556.1, WP_007121406.1, WP_007119417.1

Subsystem: Cell Envelope Biosynthesis